RNA processing > organelle machinery > RNA modification > C-to-U RNA editing > PPR-type RNA editing factor activities > RNA editing factor (PDM2)
Elaeis guineensis, MapMan bin assignment (PLAZA 5.0)

Identifier: 16.11.3.3.4.60
Parent bin: RNA processing > organelle machinery > RNA modification > C-to-U RNA editing > PPR-type RNA editing factor activities

Genes assigned to this bin (1):
- p5.00_sc00028_p0097
